Pantothenate and CoA biosynthesis - Massilia endophytica
KEGG pathway meny00770
Organism: Massilia endophytica (Prokaryotes > Bacteria > Betaproteobacteria > Massilia)
Genes are placed on KEGG's reference pathway by orthology. The organism may not use every step.
Class: Metabolism > Metabolism of cofactors and vitamins

Coenzyme A biosynthesis, pantothenate => CoA (module M00120, complete in this genome):
(1) Pantothenate => D-4'-Phosphopantothenate. ATP + Pantothenate <=> ADP + D-4'-Phosphopantothenate (R03018, EC 2.7.1.33). Catalysed by type III pantothenate kinase: LSQ66_00660.
(2) D-4'-Phosphopantothenate => (R)-4'-Phosphopantothenoyl-L-cysteine. CTP + D-4'-Phosphopantothenate + L-Cysteine <=> CMP + Diphosphate + (R)-4'-Phosphopantothenoyl-L-cysteine (R04231, EC 6.3.2.5). Catalysed by phosphopantothenoylcysteine decarboxylase / phosphopantothenate---cysteine ligase: coaBC (LSQ66_15910).
(3) (R)-4'-Phosphopantothenoyl-L-cysteine => Pantetheine 4'-phosphate. (R)-4'-Phosphopantothenoyl-L-cysteine <=> Pantetheine 4'-phosphate + CO2 (R03269, EC 4.1.1.36). Catalysed by phosphopantothenoylcysteine decarboxylase / phosphopantothenate---cysteine ligase: coaBC.
(4) Pantetheine 4'-phosphate <=> Dephospho-CoA. ATP + Pantetheine 4'-phosphate <=> Diphosphate + Dephospho-CoA (R03035, EC 2.7.7.3). Catalysed by pantetheine-phosphate adenylyltransferase: coaD (LSQ66_21840).
(5) Dephospho-CoA => CoA. ATP + Dephospho-CoA <=> ADP + CoA (R00130, EC 2.7.1.24). Catalysed by dephospho-CoA kinase: coaE (LSQ66_01740).

Pyrimidine degradation, uracil => beta-alanine, thymine => 3-aminoisobutanoate (module M00046, complete in this genome):
(1) Uracil <=> 5,6-Dihydrouracil. 5,6-Dihydrouracil + NAD+ <=> Uracil + NADH + H+ (R00977, EC 1.3.1.1). Catalysed by dihydropyrimidine dehydrogenase (NAD+) subunit PreT: LSQ66_01995; dihydropyrimidine dehydrogenase (NAD+) subunit PreA: preA (LSQ66_02000).
(2) 5,6-Dihydrouracil => 3-Ureidopropionate. 5,6-Dihydrouracil + H2O <=> 3-Ureidopropionate (R02269, EC 3.5.2.2). Catalysed by dihydropyrimidinase: hydA (LSQ66_02010).
(3) 3-Ureidopropionate => beta-Alanine. 3-Ureidopropionate + H2O <=> beta-Alanine + CO2 + Ammonia (R00905, EC 3.5.1.6). Catalysed by beta-ureidopropionase / N-carbamoyl-L-amino-acid hydrolase: LSQ66_02015, LSQ66_02055.
(4) New starting compound: Thymine => (R)-5,6-Dihydrothymine. (R)-5,6-Dihydrothymine + NAD+ <=> Thymine + NADH + H+ (R11026, EC 1.3.1.1). Catalysed by dihydropyrimidine dehydrogenase (NAD+) subunit PreT: LSQ66_01995; dihydropyrimidine dehydrogenase (NAD+) subunit PreA: preA.
(5) (R)-5,6-Dihydrothymine => (R)-3-Ureidoisobutyrate. (R)-5,6-Dihydrothymine + H2O <=> (R)-3-Ureidoisobutyrate (R03055, EC 3.5.2.2). Catalysed by dihydropyrimidinase: hydA.
(6) (R)-3-Ureidoisobutyrate => (R)-3-Amino-2-methylpropanoate. (R)-3-Ureidoisobutyrate + H2O <=> (R)-3-Amino-2-methylpropanoate + CO2 + Ammonia (R04666, EC 3.5.1.6). Catalysed by beta-ureidopropionase / N-carbamoyl-L-amino-acid hydrolase: LSQ66_02015, LSQ66_02055.

Pantothenate biosynthesis, valine/L-aspartate => pantothenate (module M00119, partly present):
(1) L-Valine <=> 3-Methyl-2-oxobutanoic acid. L-Valine + 2-Oxoglutarate <=> 3-Methyl-2-oxobutanoic acid + L-Glutamate (R01214, EC 2.6.1.42). Catalysed by branched-chain amino acid aminotransferase: LSQ66_05055.
(2) 3-Methyl-2-oxobutanoic acid => 2-Dehydropantoate. 5,10-Methylenetetrahydrofolate + 3-Methyl-2-oxobutanoic acid + H2O <=> Tetrahydrofolate + 2-Dehydropantoate (R01226, EC 2.1.2.11). Catalysed by 3-methyl-2-oxobutanoate hydroxymethyltransferase: panB (LSQ66_19000).
(3) 2-Dehydropantoate <=> (R)-Pantoate. (R)-Pantoate + NADP+ <=> 2-Dehydropantoate + NADPH + H+ (R02472, EC 1.1.1.169). Catalysed by 2-dehydropantoate 2-reductase: LSQ66_05450.
(4) New starting compound: L-Aspartate => beta-Alanine. Reaction R00489. No gene is listed for this step.
(5) (R)-Pantoate + beta-Alanine => Pantothenate. ATP + (R)-Pantoate + beta-Alanine <=> AMP + Diphosphate + Pantothenate (R02473, EC 6.3.2.1). Catalysed by pantoate--beta-alanine ligase: panC (LSQ66_12655).

Further reactions:
- 3-Aminopropanal => beta-Alanine. 3-Aminopropanal + NAD+ + H2O <=> beta-Alanine + NADH + H+ (R00904, EC 1.2.1.3). Catalysed by aldehyde dehydrogenase (NAD+): LSQ66_01920.
- CoA + Apo-[acyl-carrier protein] => Acyl-carrier protein + Adenosine 3',5'-bisphosphate. CoA + Apo-[acyl-carrier protein] <=> Adenosine 3',5'-bisphosphate + Acyl-carrier protein (R01625, EC 2.7.8.7). Catalysed by holo-[acyl-carrier protein] synthase: acpS (LSQ66_12260).
- Acyl-carrier protein => Pantetheine 4'-phosphate + Apo-[acyl-carrier protein]. Acyl-carrier protein + H2O <=> Pantetheine 4'-phosphate + Apo-[acyl-carrier protein] (R01623, EC 3.1.4.14). Catalysed by acyl carrier protein phosphodiesterase: LSQ66_21865.
- Pyruvate => (S)-2-Acetolactate. (S)-2-Acetolactate + CO2 <=> 2 Pyruvate (R00226, EC 2.2.1.6). Catalysed by acetolactate synthase I/II/III large subunit: LSQ66_01530, LSQ66_09565, LSQ66_13385; acetolactate synthase I/III small subunit: ilvN (LSQ66_13380).
- (S)-2-Acetolactate => (R)-2,3-Dihydroxy-3-methylbutanoate. (R)-2,3-Dihydroxy-3-methylbutanoate + NADP+ <=> (S)-2-Acetolactate + NADPH + H+ (R04439, EC 1.1.1.86). Catalysed by ketol-acid reductoisomerase: ilvC (LSQ66_13375).
- (R)-2,3-Dihydroxy-3-methylbutanoate => 3-Methyl-2-oxobutanoic acid. (R)-2,3-Dihydroxy-3-methylbutanoate <=> 3-Methyl-2-oxobutanoic acid + H2O (R04441, EC 4.2.1.9). Catalysed by dihydroxy-acid dehydratase: ilvD (LSQ66_16335).
- Pantetheine => Pantetheine 4'-phosphate. ATP + Pantetheine <=> ADP + Pantetheine 4'-phosphate (R02971, EC 2.7.1.33). Catalysed by type III pantothenate kinase: LSQ66_00660.
- N-((R)-Pantothenoyl)-L-cysteine => (R)-4'-Phosphopantothenoyl-L-cysteine. ATP + N-((R)-Pantothenoyl)-L-cysteine <=> ADP + (R)-4'-Phosphopantothenoyl-L-cysteine (R04391, EC 2.7.1.33). Catalysed by type III pantothenate kinase: LSQ66_00660.

Modules complete in this genome:
- Valine/isoleucine biosynthesis, pyruvate => valine / 2-oxobutanoate => isoleucine (M00019)
- Pyrimidine degradation, uracil => beta-alanine, thymine => 3-aminoisobutanoate (M00046)
- Coenzyme A biosynthesis, pantothenate => CoA (M00120)
